One subsystem of ecModel_batch_improved (Yeast-Species-GEMs, ec_Zygosaccharomyces_rouxii_GEM), a genome-scale metabolic model of Zygosaccharomyces rouxii: 224 reactions and 100 genes (part 2 of 2).

116. ribulose 5-phosphate 3-epimerase (No1)
   D-ribulose 5-phosphate + 2.1368e-07 prot_C5DV34 → D-xylulose 5-phosphate  (cytoplasm)
   Genes: C5DV34_ZYGRC

117. aspartate transaminase (No2)
   pmet_r_0216 + 8.6266e-07 prot_C5DZC7 → L-glutamate + oxaloacetate  (cytoplasm)
   Genes: C5DZC7_ZYGRC

118. histidinol-phosphatase (No1)
   H2O + L-histidinol phosphate + 6.6138e-07 prot_C5E1R2 → L-histidinol + phosphate  (cytoplasm)
   Genes: C5E1R2_ZYGRC

119. histidinol dehydrogenase, EC 1.1.1.23, 3.5.4.19, 3.6.1.31
   H2O + L-histidinol + 2 NAD → 3 H+ + L-histidine + 2 NADH  (cytoplasm)
   Genes: C5DZ22_ZYGRC

120. isocitrate dehydrogenase (NADP) (No2)
   pmet_r_0659 + 4.7646e-06 prot_C5DRZ2 → 2-oxoglutarate + CO2 + NADPH  (cytoplasm)
   Genes: C5DRZ2_ZYGRC

121. L-aminoadipate-semialdehyde dehydrogenase (NADPH), EC 1.2.1.31, 1.2.1.95, 2.7.8.7
   ATP + H+ + L-2-aminoadipate + NADPH → AMP + diphosphate + L-allysine + NADP(+)  (cytoplasm)
   Genes: C5DUG5_ZYGRC and C5DPD8_ZYGRC

122. argininosuccinate synthase, EC 6.3.4.5
   ATP + L-aspartate + L-citrulline → (N(omega)-L-arginino)succinic acid + AMP + diphosphate + H+  (cytoplasm)
   Genes: C5DPR0_ZYGRC

123. argininosuccinate lyase, EC 4.3.2.1
   (N(omega)-L-arginino)succinic acid → fumarate + L-arginine  (cytoplasm)
   Genes: C5E1R5_ZYGRC

124. argininosuccinate lyase (reversible), EC 4.3.2.1
   fumarate + L-arginine → (N(omega)-L-arginino)succinic acid  (cytoplasm)
   Genes: C5E1R5_ZYGRC

125. argininosuccinate synthase (reversible), EC 6.3.4.5
   (N(omega)-L-arginino)succinic acid + AMP + diphosphate + H+ → ATP + L-aspartate + L-citrulline  (cytoplasm)
   Genes: C5DPR0_ZYGRC

126. aspartate kinase (No1)
   ATP + L-aspartate + 1.2237e-06 prot_C5DWQ0 → 4-phospho-L-aspartate + ADP  (cytoplasm)
   Genes: C5DWQ0_ZYGRC

127. aspartate-semialdehyde dehydrogenase, EC 1.2.1.11
   4-phospho-L-aspartate + H+ + NADPH → L-aspartate 4-semialdehyde + NADP(+) + phosphate  (cytoplasm)
   Genes: C5DYK4_ZYGRC

128. homoserine dehydrogenase (NADH), EC 1.1.1.3
   H+ + L-aspartate 4-semialdehyde + NADH → L-homoserine + NAD  (cytoplasm)
   Genes: C5DRI8_ZYGRC

129. homoserine kinase, EC 2.7.1.39
   ATP + L-homoserine → ADP + H+ + O-phospho-L-homoserine  (cytoplasm)
   Genes: C5E0V9_ZYGRC

130. threonine synthase, EC 4.2.3.1
   H2O + O-phospho-L-homoserine → L-threonine + phosphate  (cytoplasm)
   Genes: C5DVQ5_ZYGRC

131. L-threonine deaminase, EC 4.3.1.17, 4.3.1.19
   L-threonine → 2-oxobutanoate + ammonium  (cytoplasm)
   Genes: C5DZ64_ZYGRC or ZYRO0F15774g

132. threonine aldolase, EC 4.1.2.48
   L-threonine → acetaldehyde + L-glycine  (cytoplasm)
   Genes: C5DXJ1_ZYGRC

133. homoserine dehydrogenase (NADP), EC 1.1.1.3
   H+ + L-aspartate 4-semialdehyde + NADPH → L-homoserine + NADP(+)  (cytoplasm)
   Genes: C5DRI8_ZYGRC

134. arginase (No1)
   H2O + L-arginine + 5.1728e-07 prot_C5DY65 → ornithine + urea  (cytoplasm)
   Genes: C5DY65_ZYGRC

135. ornithine carbamoyltransferase, EC 2.1.3.3
   carbamoyl phosphate + ornithine → H+ + L-citrulline + phosphate  (cytoplasm)
   Genes: C5E0S0_ZYGRC

136. aspartate transaminase (reversible) (No2)
   4.8393e-07 prot_C5DZC7 + pmet_r_0216_REV → 2-oxoglutarate + L-aspartate  (cytoplasm)
   Genes: C5DZC7_ZYGRC

137. glycine hydroxymethyltransferase (reversible) (No2)
   1.7581e-05 prot_C5DX90 + pmet_r_0502_REV → L-serine + THF  (cytoplasm)
   Genes: C5DX90_ZYGRC

138. glycine hydroxymethyltransferase (No2)
   pmet_r_0502 + 1.8519e-05 prot_C5DX90 → 5,10-methylenetetrahydrofolate + H2O + L-glycine  (cytoplasm)
   Genes: C5DX90_ZYGRC

139. homocitrate synthase, EC 2.3.3.14
   2-oxoglutarate + acetyl-CoA + H2O → CoA + H+ + homocitrate  (nucleus)
   Genes: C5DTL1_ZYGRC or C5DTL1_ZYGRC

140. L-allo-threonine aldolase, EC 4.1.2.48
   L-allothreonine → acetaldehyde + L-glycine  (cytoplasm)
   Genes: C5DXJ1_ZYGRC

141. O-acetylhomoserine (thiol)-lyase, EC 2.5.1.47, 2.5.1.49
   methanethiol + O-acetyl-L-homoserine → acetate + H+ + L-methionine  (cytoplasm)
   Genes: C5E1M5_ZYGRC

142. O-acetylhomoserine (thiol)-lyase, EC 2.5.1.47, 2.5.1.49
   hydrogen sulfide + O-acetyl-L-homoserine → acetate + H+ + L-homocysteine  (cytoplasm)
   Genes: C5E1M5_ZYGRC

143. 2-deoxy-D-arabino-heptulosonate 7-phosphate synthetase (No1)
   D-erythrose 4-phosphate [mitochondrion] + H2O [mitochondrion] + phosphoenolpyruvate [mitochondrion] + 2.3742e-05 prot_C5DX11 [cytoplasm] → 7-phospho-2-dehydro-3-deoxy-D-arabino-heptonic acid [mitochondrion] + phosphate [mitochondrion]
   Genes: C5DX11_ZYGRC

144. 2-oxo-4-methyl-3-carboxypentanoate decarboxylation (No1)
   (2S)-2-isopropyl-3-oxosuccinate [mitochondrion] + H+ [mitochondrion] + 2.2474e-07 prot_C5E1Q1 [cytoplasm] → 4-methyl-2-oxopentanoate [mitochondrion] + CO2 [mitochondrion]
   Genes: C5E1Q1_ZYGRC

145. leucine transaminase (reversible) (No1)
   4-methyl-2-oxopentanoate [mitochondrion] + L-glutamate [mitochondrion] + 2.584e-07 prot_C5E1Q1 [cytoplasm] → 2-oxoglutarate [mitochondrion] + L-leucine [mitochondrion]
   Genes: C5E1Q1_ZYGRC

146. L-alanine transaminase, EC 2.6.1.2
   2-oxoglutarate + L-alanine → L-glutamate + pyruvate  (mitochondrion)
   Genes: ZYRO0C01628g

147. acteylornithine transaminase, EC 2.6.1.11
   2-acetamido-5-oxopentanoate + L-glutamate → 2-oxoglutarate + N(2)-acetyl-L-ornithine  (mitochondrion)
   Genes: C5DSV7_ZYGRC

148. homocitrate synthase, EC 2.3.3.14
   2-oxoglutarate + acetyl-CoA + H2O → CoA + H+ + homocitrate  (mitochondrion)
   Genes: C5DTL1_ZYGRC or C5DTL1_ZYGRC

149. 2-methylcitrate dehydratase (No1)
   homocitrate [mitochondrion] + 0.00011111 prot_C5DQB1 [cytoplasm] → but-1-ene-1,2,4-tricarboxylic acid [mitochondrion] + H2O [mitochondrion]
   Genes: C5DQB1_ZYGRC

150. homoacontinate hydratase (arm)
   but-1-ene-1,2,4-tricarboxylic acid + H2O → pmet_r_0542  (mitochondrion)
   Genes: C5DUM4_ZYGRC or C5E1M3_ZYGRC or C5DQB1_ZYGRC

151. homoacontinate hydratase (No1)
   0.00037037 prot_C5DUM4 [cytoplasm] + pmet_r_0542 [mitochondrion] → homoisocitrate [mitochondrion]
   Genes: C5DUM4_ZYGRC

152. homoisocitrate dehydrogenase, EC 1.1.1.87
   homoisocitrate + NAD → 2-oxoadipic acid + CO2 + H+ + NADH  (mitochondrion)
   Genes: C5DPB3_ZYGRC

153. homoacontinate hydratase (reversible) (arm)
   homoisocitrate → pmet_r_0542_REV  (mitochondrion)
   Genes: C5DUM4_ZYGRC or C5E1M3_ZYGRC or C5DQB1_ZYGRC

154. homoacontinate hydratase (reversible) (No1)
   1.382e-10 prot_C5DUM4 [cytoplasm] + pmet_r_0542_REV [mitochondrion] → but-1-ene-1,2,4-tricarboxylic acid [mitochondrion] + H2O [mitochondrion]
   Genes: C5DUM4_ZYGRC

155. 2-methylcitrate dehydratase (reversible) (No1)
   but-1-ene-1,2,4-tricarboxylic acid [mitochondrion] + H2O [mitochondrion] + 0.00011111 prot_C5DQB1 [cytoplasm] → homocitrate [mitochondrion]
   Genes: C5DQB1_ZYGRC

156. homoacontinate hydratase (reversible) (No2)
   1.382e-10 prot_C5E1M3 [cytoplasm] + pmet_r_0542_REV [mitochondrion] → but-1-ene-1,2,4-tricarboxylic acid [mitochondrion] + H2O [mitochondrion]
   Genes: C5E1M3_ZYGRC

157. homoacontinate hydratase (reversible) (No3)
   0.00011111 prot_C5DQB1 [cytoplasm] + pmet_r_0542_REV [mitochondrion] → but-1-ene-1,2,4-tricarboxylic acid [mitochondrion] + H2O [mitochondrion]
   Genes: C5DQB1_ZYGRC

158. homoacontinate hydratase (No2)
   0.00037037 prot_C5E1M3 [cytoplasm] + pmet_r_0542 [mitochondrion] → homoisocitrate [mitochondrion]
   Genes: C5E1M3_ZYGRC

159. homoacontinate hydratase (No3)
   0.00011111 prot_C5DQB1 [cytoplasm] + pmet_r_0542 [mitochondrion] → homoisocitrate [mitochondrion]
   Genes: C5DQB1_ZYGRC

160. isoleucine transaminase (No1)
   2-oxoglutarate [mitochondrion] + L-isoleucine [mitochondrion] + 2.584e-07 prot_C5E1Q1 [cytoplasm] → (S)-3-methyl-2-oxopentanoate [mitochondrion] + L-glutamate [mitochondrion]
   Genes: C5E1Q1_ZYGRC

161. isoleucine transaminase (reversible) (No1)
   (S)-3-methyl-2-oxopentanoate [mitochondrion] + L-glutamate [mitochondrion] + 2.584e-07 prot_C5E1Q1 [cytoplasm] → 2-oxoglutarate [mitochondrion] + L-isoleucine [mitochondrion]
   Genes: C5E1Q1_ZYGRC

162. L-erythro-4-hydroxyglutamate:2-oxoglutarate aminotransferase (No1)
   2-oxoglutarate [mitochondrion] + erythro-4-hydroxy-L-glutamic acid [mitochondrion] + 8.6266e-07 prot_C5DZC7 [cytoplasm] → 4-hydroxy-2-oxoglutarate [mitochondrion] + L-glutamate [mitochondrion]
   Genes: C5DZC7_ZYGRC

163. L-alanine transaminase (reversible), EC 2.6.1.2
   L-glutamate + pyruvate → 2-oxoglutarate + L-alanine  (mitochondrion)
   Genes: ZYRO0C01628g

164. leucine transaminase (No1)
   2-oxoglutarate [mitochondrion] + L-leucine [mitochondrion] + 3.0933e-07 prot_C5E1Q1 [cytoplasm] → 4-methyl-2-oxopentanoate [mitochondrion] + L-glutamate [mitochondrion]
   Genes: C5E1Q1_ZYGRC

165. aspartate transaminase (No1)
   L-glutamate [mitochondrion] + oxaloacetate [mitochondrion] + 4.8393e-07 prot_C5DZC7 [cytoplasm] → 2-oxoglutarate [mitochondrion] + L-aspartate [mitochondrion]
   Genes: C5DZC7_ZYGRC

166. valine transaminase, mitochondiral (No1)
   2-oxoglutarate [mitochondrion] + L-valine [mitochondrion] + 2.2474e-07 prot_C5E1Q1 [cytoplasm] → 3-methyl-2-oxobutanoate [mitochondrion] + L-glutamate [mitochondrion]
   Genes: C5E1Q1_ZYGRC

167. 2-isopropylmalate synthase, EC 2.3.3.13
   3-methyl-2-oxobutanoate + acetyl-CoA + H2O → 2-isopropylmalate + CoA + H+  (mitochondrion)
   Genes: C5DRM6_ZYGRC or ZYRO0C05324g

168. valine transaminase, mitochondiral (reversible) (No1)
   3-methyl-2-oxobutanoate [mitochondrion] + L-glutamate [mitochondrion] + 2.584e-07 prot_C5E1Q1 [cytoplasm] → 2-oxoglutarate [mitochondrion] + L-valine [mitochondrion]
   Genes: C5E1Q1_ZYGRC

169. N-acteylglutamate synthase (No1)
   acetyl-CoA [mitochondrion] + L-glutamate [mitochondrion] + 1.1273e-06 prot_C5E1I0 [cytoplasm] → CoA [mitochondrion] + H+ [mitochondrion] + N-acetyl-L-glutamate [mitochondrion]
   Genes: C5E1I0_ZYGRC

170. acetylglutamate kinase, EC 1.2.1.38, 2.7.2.8
   ATP + N-acetyl-L-glutamate → ADP + N-acetyl-L-gamma-glutamyl phosphate  (mitochondrion)
   Genes: C5DTG7_ZYGRC

171. N-acetyl-g-glutamyl-phosphate reductase, EC 1.2.1.38, 2.7.2.8
   H+ + N-acetyl-L-gamma-glutamyl phosphate + NADPH → 2-acetamido-5-oxopentanoate + NADP(+) + phosphate  (mitochondrion)
   Genes: C5DTG7_ZYGRC

172. isocitrate dehydrogenase (arm)
   isocitrate + NADP(+) → pmet_r_2131  (mitochondrion)
   Genes: ZYRO0E05016g or C5DRZ2_ZYGRC

173. isocitrate dehydrogenase (No1)
   4.7646e-06 prot_C5E4D4 [cytoplasm] + pmet_r_2131 [mitochondrion] → 2-oxoglutarate [mitochondrion] + CO2 [mitochondrion] + NADPH [mitochondrion]
   Genes: ZYRO0E05016g

174. isocitrate dehydrogenase (No2)
   4.7646e-06 prot_C5DRZ2 [cytoplasm] + pmet_r_2131 [mitochondrion] → 2-oxoglutarate [mitochondrion] + CO2 [mitochondrion] + NADPH [mitochondrion]
   Genes: C5DRZ2_ZYGRC

175. N-acteylglutamate synthase (reversible) (No1)
   CoA [mitochondrion] + H+ [mitochondrion] + N-acetyl-L-glutamate [mitochondrion] + 1.1273e-06 prot_C5E1I0 [cytoplasm] → acetyl-CoA [mitochondrion] + L-glutamate [mitochondrion]
   Genes: C5E1I0_ZYGRC

176. citrate synthase, EC 2.3.3.1
   acetyl-CoA + H2O + oxaloacetate → citrate + CoA + H+  (mitochondrion)
   Genes: C5E4A5_ZYGRC or C5DXE7_ZYGRC

177. citrate to cis-aconitate(3-) (arm)
   citrate → pmet_r_0302  (mitochondrion)
   Genes: C5DUM4_ZYGRC or C5E1M3_ZYGRC

178. citrate to cis-aconitate(3-) (No1)
   1.382e-10 prot_C5DUM4 [cytoplasm] + pmet_r_0302 [mitochondrion] → cis-aconitate [mitochondrion] + H2O [mitochondrion]
   Genes: C5DUM4_ZYGRC

179. cis-aconitate(3-) to isocitrate (arm)
   cis-aconitate + H2O → pmet_r_0280  (mitochondrion)
   Genes: C5DUM4_ZYGRC or C5E1M3_ZYGRC

180. cis-aconitate(3-) to isocitrate (No1)
   pmet_r_0280 [mitochondrion] + 1.382e-10 prot_C5DUM4 [cytoplasm] → isocitrate [mitochondrion]
   Genes: C5DUM4_ZYGRC

181. isocitrate dehydrogenase (NAD+), EC 1.1.1.41
   isocitrate + NAD → 2-oxoglutarate + CO2 + NADH  (mitochondrion)
   Genes: C5DV03_ZYGRC and C5DW19_ZYGRC

182. cis-aconitate(3-) to isocitrate (reversible) (arm)
   isocitrate → pmet_r_0280_REV  (mitochondrion)
   Genes: C5DUM4_ZYGRC or C5E1M3_ZYGRC

183. cis-aconitate(3-) to isocitrate (reversible) (No1)
   1.382e-10 prot_C5DUM4 [cytoplasm] + pmet_r_0280_REV [mitochondrion] → cis-aconitate [mitochondrion] + H2O [mitochondrion]
   Genes: C5DUM4_ZYGRC

184. citrate to cis-aconitate(3-) (reversible) (arm)
   cis-aconitate + H2O → pmet_r_0302_REV  (mitochondrion)
   Genes: C5DUM4_ZYGRC or C5E1M3_ZYGRC

185. citrate to cis-aconitate(3-) (reversible) (No1)
   1.382e-10 prot_C5DUM4 [cytoplasm] + pmet_r_0302_REV [mitochondrion] → citrate [mitochondrion]
   Genes: C5DUM4_ZYGRC

186. citrate to cis-aconitate(3-) (reversible) (No2)
   1.382e-10 prot_C5E1M3 [cytoplasm] + pmet_r_0302_REV [mitochondrion] → citrate [mitochondrion]
   Genes: C5E1M3_ZYGRC

187. cis-aconitate(3-) to isocitrate (reversible) (No2)
   1.382e-10 prot_C5E1M3 [cytoplasm] + pmet_r_0280_REV [mitochondrion] → cis-aconitate [mitochondrion] + H2O [mitochondrion]
   Genes: C5E1M3_ZYGRC

188. cis-aconitate(3-) to isocitrate (No2)
   pmet_r_0280 [mitochondrion] + 1.382e-10 prot_C5E1M3 [cytoplasm] → isocitrate [mitochondrion]
   Genes: C5E1M3_ZYGRC

189. citrate to cis-aconitate(3-) (No2)
   1.382e-10 prot_C5E1M3 [cytoplasm] + pmet_r_0302 [mitochondrion] → cis-aconitate [mitochondrion] + H2O [mitochondrion]
   Genes: C5E1M3_ZYGRC

190. 2-aceto-2-hydroxybutanoate synthase, EC 2.2.1.6
   2-oxobutanoate + H+ + pyruvate → (S)-2-acetyl-2-hydroxybutanoate + CO2  (mitochondrion)
   Genes: (C5E4D3_ZYGRC and C5E1C9_ZYGRC) or C5E1C9_ZYGRC

191. ketol-acid reductoisomerase (2-aceto-2-hydroxybutanoate) (No1)
   (S)-2-acetyl-2-hydroxybutanoate [mitochondrion] + H+ [mitochondrion] + NADPH [mitochondrion] + 0.00039683 prot_C5DRF8 [cytoplasm] → (2R,3R)-2,3-dihydroxy-3-methylpentanoate [mitochondrion] + NADP(+) [mitochondrion]
   Genes: C5DRF8_ZYGRC

192. dihydroxy-acid dehydratase (2,3-dihydroxy-3-methylpentanoate), EC 4.2.1.9
   (2R,3R)-2,3-dihydroxy-3-methylpentanoate → (S)-3-methyl-2-oxopentanoate + H2O  (mitochondrion)
   Genes: C5E0C7_ZYGRC or C5E0C7_ZYGRC

193. acetolactate synthase, EC 2.2.1.6
   H+ + 2 pyruvate → 2-acetyllactic acid + CO2  (mitochondrion)
   Genes: (C5E4D3_ZYGRC and C5E1C9_ZYGRC) or C5E1C9_ZYGRC

194. acetohydroxy acid isomeroreductase (No1)
   2-acetyllactic acid [mitochondrion] + H+ [mitochondrion] + NADPH [mitochondrion] + 0.00039683 prot_C5DRF8 [cytoplasm] → (R)-2,3-dihydroxy-3-methylbutanoate [mitochondrion] + NADP(+) [mitochondrion]
   Genes: C5DRF8_ZYGRC

195. dihydroxy-acid dehydratase (2,3-dihydroxy-3-methylbutanoate), EC 4.2.1.9
   (R)-2,3-dihydroxy-3-methylbutanoate → 3-methyl-2-oxobutanoate + H2O  (mitochondrion)
   Genes: C5E0C7_ZYGRC or C5E0C7_ZYGRC

196. isocitrate dehydrogenase (NADP+), peroxisomal (arm)
   isocitrate + NADP(+) → pmet_r_0661  (peroxisome)
   Genes: ZYRO0E05016g or C5DRZ2_ZYGRC

197. isocitrate dehydrogenase (NADP+), peroxisomal (No1)
   4.7646e-06 prot_C5E4D4 [cytoplasm] + pmet_r_0661 [peroxisome] → 2-oxoglutarate [peroxisome] + CO2 [peroxisome] + NADPH [peroxisome]
   Genes: ZYRO0E05016g

198. aspartate transaminase (No1)
   2-oxoglutarate [peroxisome] + L-aspartate [peroxisome] + 8.6266e-07 prot_C5DRL3 [cytoplasm] → L-glutamate [peroxisome] + oxaloacetate [peroxisome]
   Genes: C5DRL3_ZYGRC

199. tyrosine transaminase (No1)
   3-(4-hydroxyphenyl)pyruvate [peroxisome] + L-glutamate [peroxisome] + 1.9841e-05 prot_C5DRL3 [cytoplasm] → 2-oxoglutarate [peroxisome] + L-tyrosine [peroxisome]
   Genes: C5DRL3_ZYGRC

200. L-erythro-4-hydroxyglutamate:2-oxoglutarate aminotransferase (No1)
   2-oxoglutarate [peroxisome] + erythro-4-hydroxy-L-glutamic acid [peroxisome] + 8.6266e-07 prot_C5DRL3 [cytoplasm] → 4-hydroxy-2-oxoglutarate [peroxisome] + L-glutamate [peroxisome]
   Genes: C5DRL3_ZYGRC

201. aspartate transaminase (reversible) (No1)
   L-glutamate [peroxisome] + oxaloacetate [peroxisome] + 4.8393e-07 prot_C5DRL3 [cytoplasm] → 2-oxoglutarate [peroxisome] + L-aspartate [peroxisome]
   Genes: C5DRL3_ZYGRC

202. citrate synthase, peroxisomal, EC 2.3.3.16
   acetyl-CoA + H2O + oxaloacetate → citrate + CoA + H+  (peroxisome)
   Genes: C5E4A5_ZYGRC

203. isocitrate dehydrogenase (NADP+), peroxisomal (No2)
   4.7646e-06 prot_C5DRZ2 [cytoplasm] + pmet_r_0661 [peroxisome] → 2-oxoglutarate [peroxisome] + CO2 [peroxisome] + NADPH [peroxisome]
   Genes: C5DRZ2_ZYGRC

204. L-hydroxyproline reductase (NADP) (No1)
   1-pyrroline-3-hydroxy-5-carboxylic acid + 2 H+ + NADPH + 4.0026e-07 prot_C5DUV8 → L-proline + NADP(+)  (cytoplasm)
   Genes: C5DUV8_ZYGRC

205. L-threonine deaminase (No1)
   L-threonine [mitochondrion] + 9.6787e-07 prot_C5DQT2 [cytoplasm] → 2-oxobutanoate [mitochondrion] + ammonium [mitochondrion]
   Genes: C5DQT2_ZYGRC

206. pyrroline-5-carboxylate reductase (No1)
   1-pyrroline-5-carboxylate + 2 H+ + NADPH + 4.0026e-07 prot_C5DUV8 → L-proline + NADP(+)  (cytoplasm)
   Genes: C5DUV8_ZYGRC

207. citrate to cis-aconitate(3-), cytoplasmic (arm)
   citrate → pmet_r_0303  (cytoplasm)
   Genes: C5DUM4_ZYGRC or C5E1M3_ZYGRC

208. citrate to cis-aconitate(3-), cytoplasmic (No1)
   1.382e-10 prot_C5DUM4 + pmet_r_0303 → cis-aconitate + H2O  (cytoplasm)
   Genes: C5DUM4_ZYGRC

209. cis-aconitate(3-) to isocitrate (arm)
   cis-aconitate + H2O → pmet_r_2305  (cytoplasm)
   Genes: C5DUM4_ZYGRC or C5E1M3_ZYGRC

210. cis-aconitate(3-) to isocitrate (No1)
   1.382e-10 prot_C5DUM4 + pmet_r_2305 → isocitrate  (cytoplasm)
   Genes: C5DUM4_ZYGRC

211. cis-aconitate(3-) to isocitrate (reversible) (arm)
   isocitrate → pmet_r_2305_REV  (cytoplasm)
   Genes: C5DUM4_ZYGRC or C5E1M3_ZYGRC

212. cis-aconitate(3-) to isocitrate (reversible) (No1)
   1.382e-10 prot_C5DUM4 + pmet_r_2305_REV → cis-aconitate + H2O  (cytoplasm)
   Genes: C5DUM4_ZYGRC

213. citrate to cis-aconitate(3-), cytoplasmic (reversible) (arm)
   cis-aconitate + H2O → pmet_r_0303_REV  (cytoplasm)
   Genes: C5DUM4_ZYGRC or C5E1M3_ZYGRC

214. citrate to cis-aconitate(3-), cytoplasmic (reversible) (No1)
   1.382e-10 prot_C5DUM4 + pmet_r_0303_REV → citrate  (cytoplasm)
   Genes: C5DUM4_ZYGRC

215. citrate to cis-aconitate(3-), cytoplasmic (reversible) (No2)
   1.382e-10 prot_C5E1M3 + pmet_r_0303_REV → citrate  (cytoplasm)
   Genes: C5E1M3_ZYGRC

216. cis-aconitate(3-) to isocitrate (reversible) (No2)
   1.382e-10 prot_C5E1M3 + pmet_r_2305_REV → cis-aconitate + H2O  (cytoplasm)
   Genes: C5E1M3_ZYGRC

217. cis-aconitate(3-) to isocitrate (No2)
   1.382e-10 prot_C5E1M3 + pmet_r_2305 → isocitrate  (cytoplasm)
   Genes: C5E1M3_ZYGRC

218. citrate to cis-aconitate(3-), cytoplasmic (No2)
   1.382e-10 prot_C5E1M3 + pmet_r_0303 → cis-aconitate + H2O  (cytoplasm)
   Genes: C5E1M3_ZYGRC

219. glycine hydroxymethyltransferase (arm)
   L-serine + THF → pmet_r_0503  (mitochondrion)
   Genes: C5DRK3_ZYGRC or C5DX90_ZYGRC

220. glycine hydroxymethyltransferase (No1)
   1.8519e-05 prot_C5DRK3 [cytoplasm] + pmet_r_0503 [mitochondrion] → 5,10-methylenetetrahydrofolate [mitochondrion] + H2O [mitochondrion] + L-glycine [mitochondrion]
   Genes: C5DRK3_ZYGRC

221. glycine hydroxymethyltransferase (reversible) (arm)
   5,10-methylenetetrahydrofolate + H2O + L-glycine → pmet_r_0503_REV  (mitochondrion)
   Genes: C5DRK3_ZYGRC or C5DX90_ZYGRC

222. glycine hydroxymethyltransferase (reversible) (No1)
   1.7581e-05 prot_C5DRK3 [cytoplasm] + pmet_r_0503_REV [mitochondrion] → L-serine [mitochondrion] + THF [mitochondrion]
   Genes: C5DRK3_ZYGRC

223. glycine hydroxymethyltransferase (reversible) (No2)
   1.7581e-05 prot_C5DX90 [cytoplasm] + pmet_r_0503_REV [mitochondrion] → L-serine [mitochondrion] + THF [mitochondrion]
   Genes: C5DX90_ZYGRC

224. glycine hydroxymethyltransferase (No2)
   1.8519e-05 prot_C5DX90 [cytoplasm] + pmet_r_0503 [mitochondrion] → 5,10-methylenetetrahydrofolate [mitochondrion] + H2O [mitochondrion] + L-glycine [mitochondrion]
   Genes: C5DX90_ZYGRC

Subsystem: Biosynthesis of amino acids